Organism: Arthrobacter subterraneus. Proteins placed by automatic annotation (unreviewed entries).

Sub-pathway: L-tryptophan from chorismate
Step 1 of 5: anthranilate synthase (EC 4.1.3.27). Genes: trpE (SAMN04488693_10287, A0A1G8EEU7)
  chorismate + L-glutamine = anthranilate + pyruvate + L-glutamate + H(+) [RHEA:21732]
Step 2 of 5: anthranilate phosphoribosyltransferase (EC 2.4.2.18). Genes: trpD (SAMN04488693_102214, A0A1G8EQK3)
  N-(5-phospho-beta-D-ribosyl)anthranilate + diphosphate = 5-phospho-alpha-D-ribose 1-diphosphate + anthranilate [RHEA:11768]
Step 4 of 5: indole-3-glycerol-phosphate synthase (EC 4.1.1.48). Genes: trpC (SAMN04488693_10290, A0A1G8EF59)
  1-(2-carboxyphenylamino)-1-deoxy-D-ribulose 5-phosphate + H(+) = (1S,2R)-1-C-(indol-3-yl)glycerol 3-phosphate + CO2 + H2O [RHEA:23476]
Step 5 of 5: tryptophan synthase (EC 4.2.1.20). Genes: trpA (SAMN04488693_10292, A0A1G8EF82), trpB (SAMN04488693_10291, A0A1G8EF92)
  (1S,2R)-1-C-(indol-3-yl)glycerol 3-phosphate + L-serine = D-glyceraldehyde 3-phosphate + L-tryptophan + H2O [RHEA:10532]

Pathway: L-tryptophan biosynthesis (amino-acid biosynthesis) in Arthrobacter subterraneus.
